Organism: Paraburkholderia solisilvae. Proteins placed by automatic annotation (unreviewed entries).

Sub-pathway: (S)-tetrahydrodipicolinate from L-aspartate
Step 1 of 4: aspartate kinase (EC 2.7.2.4). Genes: lysC (LMG29739_04601, A0A6J5EGJ9)
  L-aspartate + ATP = 4-phospho-L-aspartate + ADP [RHEA:23776]
Step 2 of 4: aspartate-semialdehyde dehydrogenase (EC 1.2.1.11). Genes: asd (LMG29739_02696, A0A6J5DWV3)
  L-aspartate 4-semialdehyde + phosphate + NADP(+) = 4-phospho-L-aspartate + NADPH + H(+) [RHEA:24284]
Step 3 of 4: 4-hydroxy-tetrahydrodipicolinate synthase (EC 4.3.3.7). Genes: dapA_4 (LMG29739_05196, A0A6J5EN84), dapA_3 (LMG29739_05053, A0A6J5EPJ5)
  L-aspartate 4-semialdehyde + pyruvate = (2S,4S)-4-hydroxy-2,3,4,5-tetrahydrodipicolinate + H2O + H(+) [RHEA:34171]
Step 4 of 4: 4-hydroxy-tetrahydrodipicolinate reductase (EC 1.17.1.8). Genes: dapB (LMG29739_00871, A0A6J5D8G4)
  (S)-2,3,4,5-tetrahydrodipicolinate + NAD(+) + H2O = (2S,4S)-4-hydroxy-2,3,4,5-tetrahydrodipicolinate + NADH + H(+) [RHEA:35323]
  (S)-2,3,4,5-tetrahydrodipicolinate + NADP(+) + H2O = (2S,4S)-4-hydroxy-2,3,4,5-tetrahydrodipicolinate + NADPH + H(+) [RHEA:35331]

Sub-pathway: LL-2,6-diaminopimelate from (S)-tetrahydrodipicolinate (succinylase route)
Step 1 of 3: 2,3,4,5-tetrahydropyridine-2,6-dicarboxylate N-succinyltransferase (EC 2.3.1.117). Genes: dapD (LMG29739_06102, A0A6J5F217)
  (S)-2,3,4,5-tetrahydrodipicolinate + succinyl-CoA + H2O = (S)-2-succinylamino-6-oxoheptanedioate + CoA [RHEA:17325]
Step 3 of 3: succinyl-diaminopimelate desuccinylase (EC 3.5.1.18). Genes: dapE_2 (LMG29739_06100, A0A6J5F208)
  N-succinyl-(2S,6S)-2,6-diaminopimelate + H2O = (2S,6S)-2,6-diaminopimelate + succinate [RHEA:22608]

Sub-pathway: DL-2,6-diaminopimelate from LL-2,6-diaminopimelate
Step 1 of 1: diaminopimelate epimerase (EC 5.1.1.7). Genes: dapF (LMG29739_04721, A0A6J5EJX4)
  (2S,6S)-2,6-diaminopimelate = meso-2,6-diaminopimelate [RHEA:15393]

Sub-pathway: L-lysine from DL-2,6-diaminopimelate
Step 1 of 1: diaminopimelate decarboxylase (EC 4.1.1.20). Genes: lysA (LMG29739_04077, A0A6J5E9V2)
  meso-2,6-diaminopimelate + H(+) = L-lysine + CO2 [RHEA:15101]

Pathway: L-lysine biosynthesis via DAP pathway (amino-acid biosynthesis) in Paraburkholderia solisilvae.
